Vancomycin resistance - Effusibacillus dendaii
KEGG pathway eff01502
Organism: Effusibacillus dendaii (Prokaryotes > Bacteria > Bacilli > Effusibacillus)
The steps and any description are KEGG's general ones. This genome's genes are matched to them by orthology.
Class: Human Diseases > Drug resistance: antimicrobial

## Genes
  ddlB (skT53_35600): D-alanine--D-alanine ligase B [K01921; EC 6.3.2.4]
  skT53_22020: alanine racemase [K01775; EC 5.1.1.1]
  murF (skT53_10620): UDP-N-acetylmuramoyl-tripeptide--D-alanyl-D-alanine ligase [K01929; EC 6.3.2.10]
  mraY (skT53_10610): phospho-N-acetylmuramoyl-pentapeptide-transferase [K01000; EC 2.7.8.13]
  murG1 (skT53_10580): UDP-N-acetylglucosamine--N-acetylmuramyl-(pentapeptide) pyrophosphoryl-undecaprenol N-acetylglucosamine transferase 1 [K02563; EC 2.4.1.227]
  yodJ (skT53_33210): putative carboxypeptidase YodJ [K07260; EC 3.4.17.14]
